Wybutosine-tRNA(Phe) biosynthesis in Pygocentrus nattereri

Class: tRNA modification. Proteins placed by automatic annotation (unreviewed entries).

Member: tRNA 4-demethylwyosine synthase (AdoMet-dependent) (EC 4.1.3.44). Genes: ENSPNAG00000009001.2 (A0A3B4DMY9)
  N(1)-methylguanosine(37) in tRNA(Phe) + pyruvate + S-adenosyl-L-methionine = 4-demethylwyosine(37) in tRNA(Phe) + 5'-deoxyadenosine + L-methionine + CO2 + H2O [RHEA:36347]
Member: tRNA(Phe) 7-[(3-amino-3-carboxypropyl)-4-demethylwyosine(37)-N(4)]-methyltransferase (EC 2.1.1.282). Genes: TYW3 (A0A3B4DD57)
  4-demethyl-7-[(3S)-3-amino-3-carboxypropyl]wyosine(37) in tRNA(Phe) + S-adenosyl-L-methionine = 7-[(3S)-3-amino-3-carboxypropyl]wyosine(37) in tRNA(Phe) + S-adenosyl-L-homocysteine + H(+) [RHEA:36635]
Member: tRNA(Phe) [7-(3-amino-3-carboxypropyl)wyosine(37)-O]-methyltransferase (EC 2.1.1.290); tRNA(Phe) {7-[3-amino-3-(methoxycarbonyl)propyl]wyosine(37)-N}-methoxycarbonyltransferase (EC 2.3.1.231). Genes: ENSPNAG00000006606.2 (A0A3B4D3V2)
  7-[(3S)-3-amino-3-carboxypropyl]wyosine(37) in tRNA(Phe) + S-adenosyl-L-methionine = 7-[(3S)-(3-amino-3-methoxycarbonyl)propyl]wyosine(37) in tRNA(Phe) + S-adenosyl-L-homocysteine [RHEA:36903]
  7-[(3S)-(3-amino-3-methoxycarbonyl)propyl]wyosine(37) in tRNA(Phe) + S-adenosyl-L-methionine + CO2 = wybutosine(37) in tRNA(Phe) + S-adenosyl-L-homocysteine + 2 H(+) [RHEA:37119]
